Organism: Pseudomonas protegens CHA0. Proteins placed by automatic annotation (unreviewed entries).

Other members. Genes: PFLCHA0_c02710 (A0A2C9EEK0), rubA (PFLCHA0_c60630, A0A2C9EW46)

Pathway: alkane degradation (hydrocarbon metabolism) in Pseudomonas protegens CHA0.
